Pathway: beta-Alanine metabolism - Acinetobacter suaedae
KEGG pathway asue00410
Organism: Acinetobacter suaedae (Prokaryotes > Bacteria > other Gammaproteobacteria > Acinetobacter)
Derived from the reference map by orthology, which does not show that the pathway is active here.
Only part of this genome's gene assignments is listed here.
Class: Metabolism > Metabolism of other amino acids

Reactions:
* Propenoyl-CoA <=> 3-Hydroxypropionyl-CoA. 3-Hydroxypropionyl-CoA <=> Propenoyl-CoA + H2O (R03045, EC 4.2.1.17). Catalysed by enoyl-CoA hydratase: F2A31_07800, F2A31_15070; 3-hydroxyacyl-CoA dehydrogenase / enoyl-CoA hydratase / 3-hydroxybutyryl-CoA epimerase: F2A31_03155; 3-hydroxyacyl-CoA dehydrogenase / enoyl-CoA hydratase / 3-hydroxybutyryl-CoA epimerase / enoyl-CoA isomerase: fadB (F2A31_14120).
* beta-Alanine <=> 3-Oxopropanoate. beta-Alanine + 2-Oxoglutarate <=> 3-Oxopropanoate + L-Glutamate (R00908, EC 2.6.1.19). Catalysed by 4-aminobutyrate aminotransferase: gabT (F2A31_00900).
